Organism: Pichia kudriavzevii. Proteins placed by automatic annotation (unreviewed entries).

Sub-pathway: dehydro-D-arabinono-1,4-lactone from D-arabinose
Step 2 of 2: D-arabinono-1,4-lactone oxidase (EC 1.1.3.37). Genes: C5L36_0E05670 (A0A099NXQ0)
  D-arabinono-1,4-lactone + O2 = dehydro-D-arabinono-1,4-lactone + H2O2 + H(+) [RHEA:23756]

Pathway: D-erythroascorbate biosynthesis (cofactor biosynthesis) in Pichia kudriavzevii.
